Organism: Acidobacterium capsulatum ATCC 51196. Proteins placed by automatic annotation (unreviewed entries).

Member: ribonucleoside-diphosphate reductase (EC 1.17.4.1). Genes: ACP_2110 (C1F9F3), ACP_2111 (C1F9F4)
  a 2'-deoxyribonucleoside 5'-diphosphate + [thioredoxin]-disulfide + H2O = a ribonucleoside 5'-diphosphate + [thioredoxin]-dithiol [RHEA:23252]

Pathway: DNA replication (genetic information processing) in Acidobacterium capsulatum ATCC 51196.
